IMP biosynthesis via salvage pathway in Pedobacter nyackensis

Class: Purine metabolism. Proteins placed by automatic annotation (unreviewed entries).

Sub-pathway: IMP from hypoxanthine
Step 1 of 1: hypoxanthine phosphoribosyltransferase (EC 2.4.2.8). Genes: SAMN04488101_102630 (A0A1W2BN45)
  GMP + diphosphate = guanine + 5-phospho-alpha-D-ribose 1-diphosphate [RHEA:25424]
  IMP + diphosphate = hypoxanthine + 5-phospho-alpha-D-ribose 1-diphosphate [RHEA:17973]
